Lipopolysaccharide biosynthesis - Ewingella americana
KEGG pathway eame00540
Organism: Ewingella americana (Prokaryotes > Bacteria > Enterobacteria > Ewingella)
The steps and any description are KEGG's general ones. This genome's genes are matched to them by orthology.
Class: Metabolism > Glycan biosynthesis and metabolism

Lipopolysaccharide (LPS) is the major component of the outer membrane of Gram-negative bacteria consisting of three domains: a hydrophobic anchor called lipid A, a non-repeating core oligosaccharide (OS) and a repetitive glycan polymer called O-antigen or O-polysaccharide (O-PS). The enzymes for the biosynthesis of lipid A are well conserved among Gram-negative bacterial species. The core OS connecting lipid A with O-antigen is divided into inner and outer parts. Five core types, K-12 and R1-R4, are identified in Escherichia coli, with the common inner part composed of Kdo (ketodeoxyoctulosonic acid) and Hep (heptose) residues and the outer part made of various sugar residues. O-antigen is the most variable part used for serotyping of pathogenic Escherichia coli, where about 170 types are known. All three domains are involved in toxicity, pathogenicity, antimicrobial resistance and other activities.

## KDO2-lipid A biosynthesis, Raetz pathway, LpxL-LpxM type (module M00060, partly present)
Step 1: UDP-N-acetyl-alpha-D-glucosamine => UDP-3-O-(3-hydroxytetradecanoyl)-N-acetylglucosamine. (3R)-3-Hydroxytetradecanoyl-[acyl-carrier protein] + UDP-N-acetyl-alpha-D-glucosamine <=> Acyl-carrier protein + UDP-3-O-(3-hydroxytetradecanoyl)-N-acetylglucosamine (R04567, EC 2.3.1.129). Catalysed by UDP-N-acetylglucosamine acyltransferase: lpxA (GXP68_12760), lpxA (GXP68_03640).
Step 2: UDP-3-O-(3-hydroxytetradecanoyl)-N-acetylglucosamine => UDP-3-O-(3-hydroxytetradecanoyl)-D-glucosamine. UDP-3-O-(3-hydroxytetradecanoyl)-N-acetylglucosamine + H2O <=> UDP-3-O-(3-hydroxytetradecanoyl)-D-glucosamine + Acetate (R04587, EC 3.5.1.108). Catalysed by UDP-3-O-[3-hydroxymyristoyl] N-acetylglucosamine deacetylase: lpxC (GXP68_17410).
Step 3: UDP-3-O-(3-hydroxytetradecanoyl)-D-glucosamine => UDP-2,3-bis(3-hydroxytetradecanoyl)glucosamine. UDP-3-O-(3-hydroxytetradecanoyl)-D-glucosamine + (3R)-3-Hydroxytetradecanoyl-[acyl-carrier protein] <=> UDP-2,3-bis(3-hydroxytetradecanoyl)glucosamine + Acyl-carrier protein (R04550, EC 2.3.1.191). Catalysed by UDP-3-O-[3-hydroxymyristoyl] glucosamine N-acyltransferase: lpxD (GXP68_03630).
Step 4: UDP-2,3-bis(3-hydroxytetradecanoyl)glucosamine => Lipid X. UDP-2,3-bis(3-hydroxytetradecanoyl)glucosamine + H2O <=> UMP + Lipid X (R04549, EC 3.6.1.54). Catalysed by UDP-2,3-diacylglucosamine hydrolase: lpxH (GXP68_04955).
Step 5: UDP-2,3-bis(3-hydroxytetradecanoyl)glucosamine + Lipid X => Lipid A disaccharide. UDP-2,3-bis(3-hydroxytetradecanoyl)glucosamine + Lipid X <=> UDP + Lipid A disaccharide (R04606, EC 2.4.1.182). Catalysed by lipid-A-disaccharide synthase: lpxB (GXP68_03645).
Step 6: Lipid A disaccharide => 2,3,2'3'-Tetrakis(3-hydroxytetradecanoyl)-D-glucosaminyl-1,6-beta-D-glucosamine 1,4'-bisphosphate. ATP + Lipid A disaccharide <=> ADP + 2,3,2'3'-Tetrakis(3-hydroxytetradecanoyl)-D-glucosaminyl-1,6-beta-D-glucosamine 1,4'-bisphosphate (R04657, EC 2.7.1.130). Catalysed by tetraacyldisaccharide 4'-kinase: lpxK (GXP68_13680).
Step 7: 2,3,2'3'-Tetrakis(3-hydroxytetradecanoyl)-D-glucosaminyl-1,6-beta-D-glucosamine 1,4'-bisphosphate => 3-Deoxy-D-manno-octulosonyl-lipid IV(A). 2,3,2'3'-Tetrakis(3-hydroxytetradecanoyl)-D-glucosaminyl-1,6-beta-D-glucosamine 1,4'-bisphosphate + CMP-3-deoxy-D-manno-octulosonate <=> 3-Deoxy-D-manno-octulosonyl-lipid IV(A) + CMP (R04658, EC 2.4.99.12). Catalysed by 3-deoxy-D-manno-octulosonic-acid transferase: waaA (GXP68_20830).
Step 8: 3-Deoxy-D-manno-octulosonyl-lipid IV(A) => KDO2-lipid IVA. 3-Deoxy-D-manno-octulosonyl-lipid IV(A) + CMP-3-deoxy-D-manno-octulosonate <=> KDO2-lipid IVA + CMP (R05074, EC 2.4.99.13). Catalysed by 3-deoxy-D-manno-octulosonic-acid transferase: waaA.
Step 9: KDO2-lipid IVA => Lauroyl-KDO2-lipid IV(A). Dodecanoyl-[acyl-carrier protein] + KDO2-lipid IVA <=> Lauroyl-KDO2-lipid IV(A) + Acyl-carrier protein (R05146, EC 2.3.1.241). Catalysed by Kdo2-lipid IVA lauroyltransferase/acyltransferase: GXP68_07550.
Step 10: Lauroyl-KDO2-lipid IV(A) => KDO2-lipid A. Reaction R05075. No gene is listed for this step.

## Further reactions
- 1-Dephospho-KDO2-lipid A => 1-PEtN-KDO2-lipid A. Phosphatidylethanolamine + 1-Dephospho-KDO2-lipid A <=> Diacylglycerol + 1-PEtN-KDO2-lipid A (R12202, EC 2.7.8.43). Catalysed by lipid A ethanolaminephosphotransferase: GXP68_12765.
- Undecaprenyl phosphate alpha-L-Ara4N + 2,3,2'3'-Tetrakis(3-hydroxytetradecanoyl)-D-glucosaminyl-1,6-beta-D-glucosamine 1,4'-bisphosphate => Lipid IIA. Undecaprenyl phosphate alpha-L-Ara4N + 2,3,2'3'-Tetrakis(3-hydroxytetradecanoyl)-D-glucosaminyl-1,6-beta-D-glucosamine 1,4'-bisphosphate <=> Lipid IIA + di-trans,poly-cis-Undecaprenyl phosphate (R09773, EC 2.4.2.43). Catalysed by 4-amino-4-deoxy-L-arabinose transferase: arnT (GXP68_08330).
- Lipid IIA => Lipid IIB. Palmitoylphosphatidylcholine + Lipid IIA <=> 2-Acyl-sn-glycero-3-phosphocholine + Lipid IIB (R12206, EC 2.3.1.251). Catalysed by lipid IVA palmitoyltransferase: GXP68_04225.
- 2,3,2'3'-Tetrakis(3-hydroxytetradecanoyl)-D-glucosaminyl-1,6-beta-D-glucosamine 1,4'-bisphosphate => Lipid IVB. Palmitoylphosphatidylcholine + 2,3,2'3'-Tetrakis(3-hydroxytetradecanoyl)-D-glucosaminyl-1,6-beta-D-glucosamine 1,4'-bisphosphate <=> 2-Acyl-sn-glycero-3-phosphocholine + Lipid IVB (R12187, EC 2.3.1.251). Catalysed by lipid IVA palmitoyltransferase: GXP68_04225.
- Undecaprenyl phosphate alpha-L-Ara4N + Lipid IVB => Lipid IIB. Undecaprenyl phosphate alpha-L-Ara4N + Lipid IVB <=> Lipid IIB + di-trans,poly-cis-Undecaprenyl phosphate (R12207, EC 2.4.2.43). Catalysed by 4-amino-4-deoxy-L-arabinose transferase: arnT.
- Deacyl-lipid IVA => Deacyl-lipid IVB. Palmitoylphosphatidylcholine + Deacyl-lipid IVA <=> 2-Acyl-sn-glycero-3-phosphocholine + Deacyl-lipid IVB (R12200, EC 2.3.1.251). Catalysed by lipid IVA palmitoyltransferase: GXP68_04225.
- KDO2-lipid IVA => (9Z)-Hexadec-9-enoyl-KDO2-lipid IV(A). Hexadecenoyl-[acyl-carrier protein] + KDO2-lipid IVA <=> (9Z)-Hexadec-9-enoyl-KDO2-lipid IV(A) + Acyl-carrier protein (R10906, EC 2.3.1.242). Catalysed by KDO2-lipid IV(A) palmitoleoyltransferase: lpxP (GXP68_18825).
- Undecaprenyl phosphate alpha-L-Ara4N + KDO2-lipid A => alpha-Kdo-(2->4)-alpha-Kdo-(2->6)-[4-P-L-Ara4N]-lipid A. KDO2-lipid A + Undecaprenyl phosphate alpha-L-Ara4N <=> alpha-Kdo-(2->4)-alpha-Kdo-(2->6)-[4-P-L-Ara4N]-lipid A + di-trans,poly-cis-Undecaprenyl phosphate (R09781, EC 2.4.2.43). Catalysed by 4-amino-4-deoxy-L-arabinose transferase: arnT.
- KDO2-lipid A => KDO2-lipid A 1-diphosphate. di-trans,poly-cis-Undecaprenyl diphosphate + KDO2-lipid A <=> di-trans,poly-cis-Undecaprenyl phosphate + KDO2-lipid A 1-diphosphate (R11186, EC 2.7.4.29). Catalysed by Kdo2-lipid A phosphotransferase: GXP68_07050.
- KDO2-lipid A => PEtN-KDO2-lipid A. Phosphatidylethanolamine + KDO2-lipid A <=> 1,2-Diacyl-sn-glycerol + PEtN-KDO2-lipid A (R11204, EC 2.7.8.42). Catalysed by KDO II ethanolaminephosphotransferase: eptB (GXP68_14165), eptB (GXP68_00380).
- KDO2-lipid A => KDO2-lipid A 1-(2-aminoethyl diphosphate). Phosphatidylethanolamine + KDO2-lipid A <=> Diacylglycerol + KDO2-lipid A 1-(2-aminoethyl diphosphate) (R11555, EC 2.7.8.43). Catalysed by lipid A ethanolaminephosphotransferase: GXP68_12765.
- KDO2-lipid A 1-(2-aminoethyl diphosphate) => KDO2-lipid A 1,4'-bis(2-aminoethyl diphosphate). Phosphatidylethanolamine + KDO2-lipid A 1-(2-aminoethyl diphosphate) <=> Diacylglycerol + KDO2-lipid A 1,4'-bis(2-aminoethyl diphosphate) (R11557, EC 2.7.8.43). Catalysed by lipid A ethanolaminephosphotransferase: GXP68_12765.
- KDO2-lipid A => (S)-2-Hydroxymyristate-modified lipid A. KDO2-lipid A + 2-Oxoglutarate + Oxygen <=> (S)-2-Hydroxymyristate-modified lipid A + Succinate + CO2 (R12210, EC 1.14.11.-). Catalysed by beta-hydroxylase: lpxO (GXP68_09815).
- KDO2-lipid A => C16-KDO2-lipid A. Palmitoylphosphatidylcholine + KDO2-lipid A <=> 2-Acyl-sn-glycero-3-phosphocholine + C16-KDO2-lipid A (R12211, EC 2.3.1.251). Catalysed by lipid IVA palmitoyltransferase: GXP68_04225.
- D-Arabinose 5-phosphate => 3-Deoxy-D-manno-octulosonate 8-phosphate. 3-Deoxy-D-manno-octulosonate 8-phosphate + Orthophosphate <=> Phosphoenolpyruvate + D-Arabinose 5-phosphate + H2O (R03254, EC 2.5.1.55). Catalysed by 2-dehydro-3-deoxyphosphooctonate aldolase (KDO 8-P synthase): kdsA (GXP68_09470).
- 3-Deoxy-D-manno-octulosonate 8-phosphate => 3-Deoxy-D-manno-octulosonate. 3-Deoxy-D-manno-octulosonate 8-phosphate + H2O <=> 3-Deoxy-D-manno-octulosonate + Orthophosphate (R03350, EC 3.1.3.45). Catalysed by 3-deoxy-D-manno-octulosonate 8-phosphate phosphatase (KDO 8-P phosphatase): kdsC (GXP68_18575).
- 3-Deoxy-D-manno-octulosonate => CMP-3-deoxy-D-manno-octulosonate. CTP + 3-Deoxy-D-manno-octulosonate <=> Diphosphate + CMP-3-deoxy-D-manno-octulosonate (R03351, EC 2.7.7.38). Catalysed by 3-deoxy-manno-octulosonate cytidylyltransferase (CMP-KDO synthetase): kdsB (GXP68_13660).
- Sedoheptulose 7-phosphate <=> D-glycero-beta-D-manno-Heptose 7-phosphate (R05645, EC 5.3.1.28). Catalysed by D-sedoheptulose 7-phosphate isomerase: lpcA (GXP68_16140).
- D-glycero-beta-D-manno-Heptose 7-phosphate => D-glycero-beta-D-manno-Heptose 1,7-bisphosphate. ATP + D-glycero-beta-D-manno-Heptose 7-phosphate <=> ADP + D-glycero-beta-D-manno-Heptose 1,7-bisphosphate (R05646, EC 2.7.1.167). Catalysed by D-beta-D-heptose 7-phosphate kinase / D-beta-D-heptose 1-phosphate adenosyltransferase: hldE (GXP68_02200).
- D-glycero-beta-D-manno-Heptose 1,7-bisphosphate => D-glycero-beta-D-manno-Heptose 1-phosphate. D-glycero-beta-D-manno-Heptose 1,7-bisphosphate + H2O <=> D-glycero-beta-D-manno-Heptose 1-phosphate + Orthophosphate (R05647, EC 3.1.3.82). Catalysed by D-glycero-D-manno-heptose 1,7-bisphosphate phosphatase: gmhB (GXP68_03735).
- D-glycero-beta-D-manno-Heptose 1-phosphate => ADP-D-glycero-beta-D-manno-heptose. ATP + D-glycero-beta-D-manno-Heptose 1-phosphate <=> Diphosphate + ADP-D-glycero-beta-D-manno-heptose (R05644, EC 2.7.7.70). Catalysed by D-beta-D-heptose 7-phosphate kinase / D-beta-D-heptose 1-phosphate adenosyltransferase: hldE.
- ADP-D-glycero-beta-D-manno-heptose <=> ADP-L-glycero-beta-D-manno-heptose (R05176, EC 5.1.3.20). Catalysed by ADP-L-glycero-D-manno-heptose 6-epimerase: rfaD (GXP68_20780).
- Sedoheptulose 7-phosphate <=> D-glycero-alpha-D-manno-Heptose 7-phosphate (R09769, EC 5.3.1.28). Catalysed by D-sedoheptulose 7-phosphate isomerase: lpcA.
- D-glycero-alpha-D-manno-Heptose 1,7-bisphosphate => D-glycero-alpha-D-manno-Heptose 1-phosphate. D-glycero-alpha-D-manno-Heptose 1,7-bisphosphate + H2O <=> D-glycero-alpha-D-manno-Heptose 1-phosphate + Orthophosphate (R09771, EC 3.1.3.83). Catalysed by D-glycero-D-manno-heptose 1,7-bisphosphate phosphatase: gmhB.
- Octadecanoyl-[acyl-carrier protein] + H. pylori KDO2-lipid IVA <=> Stearoyl-KDO2-lipid IVA + Acyl-carrier protein (R12193, EC 2.3.1.-). Catalysed by Kdo2-lipid IVA lauroyltransferase/acyltransferase: GXP68_07550.
- D-Arabinose 5-phosphate <=> D-Ribulose 5-phosphate (R01530, EC 5.3.1.13). Catalysed by arabinose-5-phosphate isomerase: kdsD (GXP68_18570).
- 3-Deoxy-D-manno-octulosonyl-lipid IV(A) + CMP-3-deoxy-D-manno-octulosonate <=> Di[3-deoxy-D-manno-octulosonyl]-lipid IV(A) + CMP (R06285, EC 2.4.99.13). Catalysed by 3-deoxy-D-manno-octulosonic-acid transferase: waaA.

## Other genes on the map
- rfaC (GXP68_20790): lipopolysaccharide heptosyltransferase RfaC [K02841; EC 2.4.99.23]
- GXP68_11740: glycosyltransferase family 9 protein [K02843; EC 2.4.99.24]
- rfaF (GXP68_20785): ADP-heptose--LPS heptosyltransferase RfaF [K02843; EC 2.4.99.24]
- rfaQ (GXP68_20810): putative lipopolysaccharide heptosyltransferase III [K02849; EC 2.4.99.25]
- GXP68_20825: glycosyltransferase family 9 protein [K02849; EC 2.4.99.25]
- GXP68_20815: glycosyltransferase family 4 protein [K02844; EC 2.4.1.-]
- GXP68_13080: glycosyltransferase [K02840; EC 2.4.1.-]
- GXP68_13075: O-antigen ligase family protein [K02847; EC 2.4.99.26]

## Compounds on the reference map, across all species
UDP-N-acetyl-alpha-D-glucosamine; D-Ribulose 5-phosphate; Acyl-carrier protein; D-Arabinose 5-phosphate; 3-Deoxy-D-manno-octulosonate; Octadecanoyl-[acyl-carrier protein]; CMP-3-deoxy-D-manno-octulosonate; 3-Deoxy-D-manno-octulosonate 8-phosphate; UDP-2,3-bis(3-hydroxytetradecanoyl)glucosamine; UDP-3-O-(3-hydroxytetradecanoyl)-N-acetylglucosamine; Lipid X; 2,3,2'3'-Tetrakis(3-hydroxytetradecanoyl)-D-glucosaminyl-1,6-beta-D-glucosamine 1,4'-bisphosphate; Lipid A disaccharide; Dodecanoyl-[acyl-carrier protein]; Sedoheptulose 7-phosphate; Tetradecanoyl-[acp]; UDP-3-O-(3-hydroxytetradecanoyl)-D-glucosamine; 3-Deoxy-D-manno-octulosonyl-lipid IV(A); KDO2-lipid IVA; KDO2-lipid A; Lauroyl-KDO2-lipid IV(A); ADP-D-glycero-beta-D-manno-heptose; ADP-L-glycero-beta-D-manno-heptose; D-glycero-beta-D-manno-Heptose 7-phosphate; D-glycero-beta-D-manno-Heptose 1-phosphate; D-glycero-beta-D-manno-Heptose 1,7-bisphosphate; 4-O-Phospho-alpha-Kdo-(2->6)-lipid IVA; D-glycero-alpha-D-manno-Heptose 7-phosphate; D-glycero-alpha-D-manno-Heptose 1,7-bisphosphate; D-glycero-alpha-D-manno-Heptose 1-phosphate; GDP-D-glycero-alpha-D-manno-heptose; Lipid IIA; alpha-Kdo-(2->4)-alpha-Kdo-(2->6)-[4-P-L-Ara4N]-lipid A; (9Z)-Hexadec-9-enoyl-KDO2-lipid IV(A); KDO2-lipid A 1-diphosphate; PEtN-KDO2-lipid A; KDO2-lipid A 1-(2-aminoethyl diphosphate); KDO2-lipid A 1,4'-bis(2-aminoethyl diphosphate); Lipid IVB; Deacyl-lipid IVB; Deacyl-lipid IVA; H. pylori KDO2-lipid A; Palmitoleoyl-myristoyl-KDO2-lipid A; 3'-O-Deacylated KDO2-lipid A; C16-KDO2-lipid A; 1-Dephospho-KDO2-lipid A; 1-PEtN-KDO2-lipid A; 1-PEtN-KDO-lipid A; 4'-Dephosphorylated 1-PEtN-KDO-lipid A; H. pylori KDO-lipid A; Stearoyl-KDO2-lipid IVA; Lipid IIB; (S)-2-Hydroxymyristate-modified lipid A; H. pylori KDO2-lipid IVA

## Related pathways
- Pentose phosphate pathway; Amino sugar and nucleotide sugar metabolism
